Organism: Lotus japonicus
Source: MapMan bin assignment (MapMan store resource 543)

Genes assigned to this bin (1):
- lotjagi5g1v0365300

MapMan bin: Cellular respiration > oxidative phosphorylation > NADH dehydrogenase complex > non-core modules > component NDUFS4/18kDa
Identifier: 2.4.1.4.3
Parent bin: Cellular respiration > oxidative phosphorylation > NADH dehydrogenase complex > non-core modules
